Cell cycle organisation > cytokinesis > phragmoplast disassembly > Katanin ATP-dependent microtubule severing complex
Triticum aestivum, MapMan bin assignment (PLAZA 5.0)

Identifier: 13.4.4.2
Parent bin: Cell cycle organisation > cytokinesis > phragmoplast disassembly
Child terms with annotated genes: Cell cycle organisation > cytokinesis > phragmoplast disassembly > Katanin ATP-dependent microtubule severing complex > catalytic component (3); Cell cycle organisation > cytokinesis > phragmoplast disassembly > Katanin ATP-dependent microtubule severing complex > regulatory component (10)

Cell cycle organisation > cytokinesis > phragmoplast disassembly > Katanin ATP-dependent microtubule severing complex > catalytic component (3):
LOC100127070, LOC123078961, LOC123061859

Cell cycle organisation > cytokinesis > phragmoplast disassembly > Katanin ATP-dependent microtubule severing complex > regulatory component (10):
- LOC123055210 (katanin p80 WD40 repeat-containing subunit B1 homolog KTN80.4)
- LOC123062245 (katanin p80 WD40 repeat-containing subunit B1 homolog KTN80.1)
- LOC123181162 (katanin p80 WD40 repeat-containing subunit B1 homolog KTN80.3)
- LOC123079374 (katanin p80 WD40 repeat-containing subunit B1 homolog KTN80.2)
- LOC123047407 (katanin p80 WD40 repeat-containing subunit B1 homolog KTN80.3)
- TraesCS1D03G0386300
- LOC123122330 (katanin p80 WD40 repeat-containing subunit B1 homolog KTN80.4)
- TraesCS2A03G1289600
- LOC123046882 (katanin p80 WD40 repeat-containing subunit B1 homolog KTN80.4)
- LOC123071001 (katanin p80 WD40 repeat-containing subunit B1 homolog KTN80.1)
